Organism: Mycolicibacterium rhodesiae. Proteins placed by automatic annotation (unreviewed entries).

Sub-pathway: phenylpyruvate from prephenate
Step 1 of 1: prephenate dehydratase (EC 4.2.1.51). Genes: pheA (BST42_28330, A0A1X0IIZ6)
  prephenate + H(+) = 3-phenylpyruvate + CO2 + H2O [RHEA:21648]

Pathway: L-phenylalanine biosynthesis (amino-acid biosynthesis) in Mycolicibacterium rhodesiae.
